# Fgfr3
Organism: Mus musculus (translated from human by orthology)
Evidence: text mining, prediction, high-throughput screens or automatic expansion of pathway diagrams; not curated as such by hand
Identifier: A0A0J9YUX1

Text-mined or predicted regulation:
- Igf1r acts on Fgfr3 [NetworKIN; PMID 17570479]
- Prox1 (Prospero homeobox protein 1) induces transcription of Fgfr3 [ExTRI, GEREDB; PMID 16291864, 18815287, 19706680]
- Ascl2 (Achaete-scute homolog 2) induces transcription of Fgfr3 [ExTRI; PMID 20046871]
- Dnmt3b (DNA (cytosine-5)-methyltransferase 3B) represses transcription of Fgfr3 [ExTRI, GEREDB; PMID 18567530]
- Esr1 (Estrogen receptor) induces transcription of Fgfr3 [ExTRI; PMID 17515612]
- Nr2f2 (COUP transcription factor 2) induces transcription of Fgfr3 [ExTRI; PMID 18815287]
- Spi1 (Transcription factor PU.1) induces transcription of Fgfr3 [ENCODE-distal, ExTRI; PMID 22832356]
- Tp63 (Tumor protein 63) induces transcription of Fgfr3 [ARACNe-GTEx, ExTRI, ReMap, DoRothEA confidence C; PMID 20298673]
- Tp73 (Tumor protein p73) induces transcription of Fgfr3 [ExTRI; PMID 20298673]
- Zbtb16 induces transcription of Fgfr3 [ExTRI; PMID 24115909]
- Transcription factors without a cited paper, each regulates transcription of Fgfr3: Batf, Ccnt2, Chd2, E2f4, E2f6, Ebf1, Ep300, Gabpa, Gtf2b, Hey1, Hmgn3, Jund, Max, Myc, Nfyb, Usf1 [ENCODE-distal]; Cebpa, Ctcf [PAZAR, DoRothEA confidence D]; Cebpd, Etv4, Foxp2, Hnf4g, Hsf1, Kdm5b, Maz, Mynn, Nr2f1, Nr2f6, Snai2, Sox13, Zfp273, Zfp457, Zfp58, Zfp595, Zfp708, Zfp738, Zfp85, Zhx2, Znf728 [ReMap, DoRothEA confidence D]; Hnf4a, Znf263 [PAZAR, ReMap, DoRothEA confidence B]; Klf9, Tfap4 [HOCOMOCO, ReMap, DoRothEA confidence C]; Tfap2c [ARACNe-GTEx, PAZAR, DoRothEA confidence D]; Thap1 [ENCODE-distal, HOCOMOCO, ReMap, DoRothEA confidence C]; Zbtb7a [ENCODE-distal, ReMap, DoRothEA confidence D]